Pathway: Taurine and hypotaurine metabolism - Xanthomonas arboricola
KEGG pathway xar00430
Organism: Xanthomonas arboricola (Prokaryotes > Bacteria > other Gammaproteobacteria > Xanthomonas)
The steps and any description are KEGG's general ones. This genome's genes are matched to them by orthology.
Class: Metabolism > Metabolism of other amino acids

## Reactions
  L-Glutamate => 2-Oxoglutarate. L-Glutamate + NAD+ + H2O <=> 2-Oxoglutarate + Ammonia + NADH + H+ (R00243, EC 1.4.1.2). Catalysed by glutamate dehydrogenase: XB05_07410.
  Taurine => 5-L-Glutamyl-taurine. (5-L-Glutamyl)-peptide + Taurine <=> Peptide + 5-L-Glutamyl-taurine (R01687, EC 2.3.2.2). Catalysed by gamma-glutamyltranspeptidase / glutathione hydrolase: XB05_07520, XB05_11895.

## Compounds on the reference map, across all species
Pyruvate; Acetyl-CoA; L-Glutamate; 2-Oxoglutarate; Acetate; L-Alanine; Acetaldehyde; Sulfite; L-Cysteine; Acetyl phosphate; Taurine; L-Cysteate; Hypotaurine; Sulfoacetaldehyde; 3-Sulfino-L-alanine; Cysteamine; Taurocyamine; N-Phosphotaurocyamine; Taurocholate; 2-Hydroxyethanesulfonate; 5-L-Glutamyl-taurine; Aminoacetaldehyde; Sulfoacetate; Sulfoacetyl-CoA

## Related pathways
  Cysteine and methionine metabolism; Cyanoamino acid metabolism; Glutathione metabolism; Pyruvate metabolism; Sulfur metabolism
